Tetrahydrofolate interconversion in Streptomyces armeniacus

Class: One-carbon metabolism. Proteins placed by automatic annotation (unreviewed entries).

Member: glycine hydroxymethyltransferase (EC 2.1.2.1). Genes: glyA (DVA86_27170, A0A345XVU9)
  (6R)-5,10-methylene-5,6,7,8-tetrahydrofolate + glycine + H2O = (6S)-5,6,7,8-tetrahydrofolate + L-serine [RHEA:15481]
Member: methylenetetrahydrofolate reductase (NADH) (EC 1.5.1.54); methylenetetrahydrofolate reductase [NAD(P)H] (EC 1.5.1.20). Genes: metF (DVA86_08210, A0A345XLW4)
  (6S)-5-methyl-5,6,7,8-tetrahydrofolate + NAD(+) = (6R)-5,10-methylene-5,6,7,8-tetrahydrofolate + NADH + H(+) [RHEA:19821]
Member: methenyltetrahydrofolate cyclohydrolase (EC 3.5.4.9); methylenetetrahydrofolate dehydrogenase (NADP(+)) (EC 1.5.1.5). Genes: folD (DVA86_09985, A0A345XMR2)
  (6R)-5,10-methenyltetrahydrofolate + H2O = (6R)-10-formyltetrahydrofolate + H(+) [RHEA:23700]
  (6R)-5,10-methylene-5,6,7,8-tetrahydrofolate + NADP(+) = (6R)-5,10-methenyltetrahydrofolate + NADPH [RHEA:22812]
